Organism: Eucalyptus grandis
Source: MapMan bin assignment (MapMan 3, Phytozome 201)

Genes assigned to this bin (1):
- phenylacetate

MapMan bin: secondary metabolism > phenylpropanoids > unspecified
Identifier: 16.2.99.1043
Parent bin: secondary metabolism > phenylpropanoids > unspecified
